Dimethylallyl diphosphate biosynthesis in Stappia indica

Class: Isoprenoid biosynthesis. Proteins placed by automatic annotation (unreviewed entries).

Sub-pathway: dimethylallyl diphosphate from (2E)-4-hydroxy-3-methylbutenyl diphosphate
Step 1 of 1: 4-hydroxy-3-methylbut-2-enyl diphosphate reductase (EC 1.17.7.4). Genes: ispH (SAMN05421512_10681, A0A285STS6)
  dimethylallyl diphosphate + 2 oxidized [2Fe-2S]-[ferredoxin] + H2O = (2E)-4-hydroxy-3-methylbut-2-enyl diphosphate + 2 reduced [2Fe-2S]-[ferredoxin] + 2 H(+) [RHEA:24825]
  isopentenyl diphosphate + 2 oxidized [2Fe-2S]-[ferredoxin] + H2O = (2E)-4-hydroxy-3-methylbut-2-enyl diphosphate + 2 reduced [2Fe-2S]-[ferredoxin] + 2 H(+) [RHEA:24488]
